A KEGG organism pathway
Organism: Pseudonocardia dioxanivorans (Prokaryotes > Bacteria > Actinomycetota > Pseudonocardia)
The steps and any description are KEGG's general ones. This genome's genes are matched to them by orthology.

## Reactions
UDP-glucose => UDP-glucuronate. UDP-glucose + H2O + 2 NAD+ <=> UDP-glucuronate + 2 NADH + 2 H+ (R00286, EC 1.1.1.22). Catalysed by UDPglucose 6-dehydrogenase: Psed_0143.
L-Gulonate <=> L-Gulono-1,4-lactone. L-Gulono-1,4-lactone + H2O <=> L-Gulonate (R02933, EC 3.1.1.17). Catalysed by gluconolactonase: Psed_2683, Psed_2686.
D-Glucuronolactone <=> D-Glucarate. D-Glucuronolactone + NAD+ + 2 H2O <=> D-Glucarate + NADH + H+ (R02957, EC 1.2.1.3). Catalysed by aldehyde dehydrogenase (NAD+): Psed_1800, Psed_1899, Psed_2161.
2,5-Dioxopentanoate <=> 2-Oxoglutarate. 2,5-Dioxopentanoate + NADP+ + H2O <=> 2-Oxoglutarate + NADPH + H+ (R00264, EC 1.2.1.3). Catalysed by aldehyde dehydrogenase (NAD+): Psed_1800, Psed_1899, Psed_2161.

This pathway is Ascorbate and aldarate metabolism - Pseudonocardia dioxanivorans.
KEGG pathway pdx00053
Class: Metabolism > Carbohydrate metabolism
